Organism: Filibacter tadaridae. Proteins placed by automatic annotation (unreviewed entries).

Sub-pathway: L-seryl-tRNA(Sec) from L-serine and tRNA(Sec)
Step 1 of 1: serine--tRNA ligase (EC 6.1.1.11). Genes: serS (FILTAD_00134, A0A3P5WV27)
  tRNA(Ser) + L-serine + ATP = L-seryl-tRNA(Ser) + AMP + diphosphate + H(+) [RHEA:12292]
  tRNA(Sec) + L-serine + ATP = L-seryl-tRNA(Sec) + AMP + diphosphate + H(+) [RHEA:42580]

Pathway: selenocysteinyl-tRNA(Sec) biosynthesis (aminoacyl-trna biosynthesis) in Filibacter tadaridae.
